Pathway: Sulfur relay system - Marinobacter shengliensis
KEGG pathway mshe04122
Organism: Marinobacter shengliensis (Prokaryotes > Bacteria > other Gammaproteobacteria > Marinobacter)
The steps and any description are KEGG's general ones. This genome's genes are matched to them by orthology.
Class: Genetic Information Processing > Folding, sorting and degradation

Ubiquitin and ubiquitin-like proteins (Ubls) are signalling messengers that control many cellular functions, such as cell proliferation, apoptosis, and DNA repair. It is suggested that Ub-protein modification evolved from prokaryotic sulfurtransfer systems. Molybdenum cofactor (Moco) and thiamin are sulfur-containing cofactors whose biosynthesis includes a key sulfur transfer step that uses unique sulfur carrier proteins, MoaD and ThiS. Ubiquitin, MoaD, and ThiS are all structurally related proteins whose C-termini are activated through adenylation by homologous E1-like enzymes. s2T biosynthesis may share similar chemistry with Moco and thiamin synthesis. In Saccharomyces cerevisiae, Urm1 and Uba4 function as part of a ubl protein conjugation system, though they have sequence homology to bacterial sulfur-transfer enzymes and the ability to function in sulfur transfer.

## Interactions and regulation (reference wiring, genes placed by orthology)
- iscS activates tusA/MAALD49_04110 [tusA]/MAALD49_17770 [tusA].
- tusA/MAALD49_04110 [tusA]/MAALD49_17770 [tusA] activates MAALD49_19440 [tusD].
- MAALD49_19440 [tusD] activates dsrF and MAALD49_19410 [tusE].
- MAALD49_19410 [tusE] activates mnmA by binding.
- moaD binds moeB.
- moaD activates moaE.
- iscS activates moeB.
- tusB activates dsrF.
- iscS activates thiI.

## Genes
- iscS (MAALD49_22140): cysteine desulfurase IscS [K04487; EC 2.8.1.7]
- MAALD49_04110: transcriptional regulator [K04085; EC 2.8.1.-]
- tusA (MAALD49_17040): sulfurtransferase TusA [K04085; EC 2.8.1.-]
- MAALD49_17770: response regulator SirA [K04085; EC 2.8.1.-]
- tusB (MAALD49_19420): protein TusB [K07237]
- dsrF (MAALD49_19430): sulfurtransferase TusC [K07236]
- MAALD49_19440: sulfurtransferase TusD [K07235; EC 2.8.1.-]
- MAALD49_19410: sulfurtransferase TusE [K11179; EC 2.8.1.-]
- mnmA (MAALD49_17220): tRNA-specific 2-thiouridylase MnmA [K00566; EC 2.8.1.13]
- moaE (MAALD49_05380): molybdopterin guanine dinucleotide biosynthesis protein MoaE [K03635; EC 2.8.1.12]
- moaA (MAALD49_30710): GTP 3',8-cyclase [K03639; EC 4.1.99.22]
- moaD (MAALD49_05390): molybdopterin synthase sulfur carrier subunit [K03636]
- moeB (MAALD49_09850): molybdopterin-synthase adenylyltransferase MoeB [K21029; EC 2.7.7.80]
- moaC (MAALD49_09080): cyclic pyranopterin monophosphate synthase accessory protein [K03637; EC 4.6.1.17]
- MAALD49_05410: molybdenum cofactor biosynthesis protein B [K03638; EC 2.7.7.75]
- thiI (MAALD49_36310): tRNA sulfurtransferase [K03151; EC 2.8.1.4]
- MAALD49_34860: sulfur carrier protein ThiS [K03154]
